Pathway: Terpenoid backbone biosynthesis - Gloeobacter kilaueensis
KEGG pathway glj00900
Organism: Gloeobacter kilaueensis (Prokaryotes > Bacteria > Cyanobacteriota > Gloeobacter)
Derived from the reference map by orthology, which does not show that the pathway is active here.
Class: Metabolism > Metabolism of terpenoids and polyketides

Terpenoids, also known as isoprenoids, are a large class of natural products consisting of isoprene (C5) units. There are two biosynthetic pathways, the mevalonate pathway and the non-mevalonate pathway or the MEP/DOXP pathway, for the terpenoid building blocks: isopentenyl diphosphate (IPP) and dimethylallyl diphosphate (DMAPP). The action of prenyltransferases then generates higher-order building blocks: geranyl diphosphate (GPP), farsenyl diphosphate (FPP), and geranylgeranyl diphosphate (GGPP), which are the precursors of monoterpenoids (C10), sesquiterpenoids (C15), and diterpenoids (C20), respectively. Condensation of these building blocks gives rise to the precursors of sterols (C30) and carotenoids (C40). The MEP/DOXP pathway is absent in higher animals and fungi, but in green plants the MEP/DOXP and mevalonate pathways co-exist in separate cellular compartments. The MEP/DOXP pathway, operating in the plastids, is responsible for the formation of essential oil monoterpenes and linalyl acetate, some sesquiterpenes, diterpenes, and carotenoids and phytol. The mevalonate pathway, operating in the cytosol, gives rise to triterpenes, sterols, and most sesquiterpenes.

C5 isoprenoid biosynthesis, non-mevalonate pathway (module M00096, partly present):
1) D-Glyceraldehyde 3-phosphate + Pyruvate <=> 1-Deoxy-D-xylulose 5-phosphate. Pyruvate + D-Glyceraldehyde 3-phosphate <=> 1-Deoxy-D-xylulose 5-phosphate + CO2 (R05636, EC 2.2.1.7). Catalysed by 1-deoxy-D-xylulose-5-phosphate synthase: dxs (GKIL_2504).
2) 1-Deoxy-D-xylulose 5-phosphate => 2-C-Methyl-D-erythritol 4-phosphate. 2-C-Methyl-D-erythritol 4-phosphate + NADP+ <=> 1-Deoxy-D-xylulose 5-phosphate + NADPH + H+ (R05688, EC 1.1.1.267). Catalysed by 1-deoxy-D-xylulose-5-phosphate reductoisomerase: dxr (GKIL_3692).
3) 2-C-Methyl-D-erythritol 4-phosphate => 4-(Cytidine 5'-diphospho)-2-C-methyl-D-erythritol. 2-C-Methyl-D-erythritol 4-phosphate + CTP <=> 4-(Cytidine 5'-diphospho)-2-C-methyl-D-erythritol + Diphosphate (R05633, EC 2.7.7.60). Catalysed by 2-C-methyl-D-erythritol 4-phosphate cytidylyltransferase: ispD (GKIL_2004).
4) 4-(Cytidine 5'-diphospho)-2-C-methyl-D-erythritol => 2-Phospho-4-(cytidine 5'-diphospho)-2-C-methyl-D-erythritol. 4-(Cytidine 5'-diphospho)-2-C-methyl-D-erythritol + ATP <=> 2-Phospho-4-(cytidine 5'-diphospho)-2-C-methyl-D-erythritol + ADP (R05634, EC 2.7.1.148). Catalysed by 4-diphosphocytidyl-2-C-methyl-D-erythritol kinase: ispE (GKIL_0654).
5) 2-Phospho-4-(cytidine 5'-diphospho)-2-C-methyl-D-erythritol => 2-C-Methyl-D-erythritol 2,4-cyclodiphosphate. 2-Phospho-4-(cytidine 5'-diphospho)-2-C-methyl-D-erythritol <=> 2-C-Methyl-D-erythritol 2,4-cyclodiphosphate + CMP (R05637, EC 4.6.1.12). Catalysed by 2-C-methyl-D-erythritol 2,4-cyclodiphosphate synthase: ispF (GKIL_3289).
6) 2-C-Methyl-D-erythritol 2,4-cyclodiphosphate => 1-Hydroxy-2-methyl-2-butenyl 4-diphosphate. 2-C-Methyl-D-erythritol 2,4-cyclodiphosphate + 2 Reduced ferredoxin <=> 1-Hydroxy-2-methyl-2-butenyl 4-diphosphate + H2O + 2 Oxidized ferredoxin (R08689, EC 1.17.7.1). Catalysed by (E)-4-hydroxy-3-methylbut-2-enyl-diphosphate synthase: gcpE (GKIL_2289). Alternatively: 1-Hydroxy-2-methyl-2-butenyl 4-diphosphate + H2O + Oxidized flavodoxin <=> 2-C-Methyl-D-erythritol 2,4-cyclodiphosphate + Reduced flavodoxin (R10859, EC 1.17.7.3). Catalysed by (E)-4-hydroxy-3-methylbut-2-enyl-diphosphate synthase: gcpE.
7) 1-Hydroxy-2-methyl-2-butenyl 4-diphosphate => Isopentenyl diphosphate. 1-Hydroxy-2-methyl-2-butenyl 4-diphosphate + 2 Reduced ferredoxin + 2 H+ <=> Isopentenyl diphosphate + 2 Oxidized ferredoxin + H2O (R05884, EC 1.17.7.4). Catalysed by 4-hydroxy-3-methylbut-2-en-1-yl diphosphate reductase: lytB (GKIL_1862).
8) Isopentenyl diphosphate <=> Dimethylallyl diphosphate. Reaction R01123. No gene is listed for this step.

C10-C20 isoprenoid biosynthesis, bacteria (module M00364, partly present):
1) Dimethylallyl diphosphate + Isopentenyl diphosphate => Geranyl diphosphate. Dimethylallyl diphosphate + Isopentenyl diphosphate <=> Diphosphate + Geranyl diphosphate (R01658, EC 2.5.1.1). Catalysed by geranylgeranyl diphosphate synthase, type II: preA (GKIL_1554).
2) Geranyl diphosphate + Isopentenyl diphosphate => trans,trans-Farnesyl diphosphate. Geranyl diphosphate + Isopentenyl diphosphate <=> Diphosphate + trans,trans-Farnesyl diphosphate (R02003, EC 2.5.1.10). Catalysed by geranylgeranyl diphosphate synthase, type II: preA.
3) trans,trans-Farnesyl diphosphate + Isopentenyl diphosphate => Geranylgeranyl diphosphate. trans,trans-Farnesyl diphosphate + Isopentenyl diphosphate <=> Diphosphate + Geranylgeranyl diphosphate (R02061, EC 2.5.1.29). Catalysed by geranylgeranyl diphosphate synthase, type II: preA.

Further reactions:
* Acetoacetyl-CoA + Acetyl-CoA => (S)-3-Hydroxy-3-methylglutaryl-CoA. (S)-3-Hydroxy-3-methylglutaryl-CoA + CoA <=> Acetyl-CoA + H2O + Acetoacetyl-CoA (R01978, EC 2.3.3.10). Catalysed by hydroxymethylglutaryl-CoA synthase: pksG (GKIL_1827).
* trans-Anhydromevalonate 5-phosphate => Isopentenyl phosphate. trans-Anhydromevalonate 5-phosphate <=> Isopentenyl phosphate + CO2 (R12895, EC 4.1.1.126). Catalysed by flavin prenyltransferase: ubiX (GKIL_1219).
* 1-Hydroxy-2-methyl-2-butenyl 4-diphosphate => Dimethylallyl diphosphate. Dimethylallyl diphosphate + 2 Oxidized ferredoxin + H2O <=> 1-Hydroxy-2-methyl-2-butenyl 4-diphosphate + 2 Reduced ferredoxin + 2 H+ (R08210, EC 1.17.7.4). Catalysed by 4-hydroxy-3-methylbut-2-en-1-yl diphosphate reductase: lytB.
* Geranyl diphosphate => all-trans-Nonaprenyl diphosphate. Geranyl diphosphate + 7 Isopentenyl diphosphate <=> all-trans-Nonaprenyl diphosphate + 7 Diphosphate (R09250, EC 2.5.1.84). Catalysed by all-trans-nonaprenyl-diphosphate synthase: sds (GKIL_2127).
* trans,trans-Farnesyl diphosphate => di-trans,poly-cis-Undecaprenyl diphosphate. trans,trans-Farnesyl diphosphate + 8 Isopentenyl diphosphate <=> di-trans,poly-cis-Undecaprenyl diphosphate + 8 Diphosphate (R06447, EC 2.5.1.31). Catalysed by undecaprenyl diphosphate synthase: uppS (GKIL_3599).
* Geranylgeranyl diphosphate => Phytyl diphosphate. Geranylgeranyl diphosphate + 3 H+ + 3 NADPH <=> Phytyl diphosphate + 3 NADP+ (R02063, EC 1.3.1.83). Catalysed by geranylgeranyl diphosphate/geranylgeranyl-bacteriochlorophyllide a reductase: chlP (GKIL_3454).
* Geranylgeranyl diphosphate => all-trans-Nonaprenyl diphosphate. Geranylgeranyl diphosphate + 5 Isopentenyl diphosphate <=> all-trans-Nonaprenyl diphosphate + 5 Diphosphate (R09251, EC 2.5.1.85). Catalysed by all-trans-nonaprenyl-diphosphate synthase: sds.

Compounds on the reference map, across all species:
Pyruvate; Acetyl-CoA; D-Glyceraldehyde 3-phosphate; Isopentenyl diphosphate; Dimethylallyl diphosphate; Acetoacetyl-CoA; Geranyl diphosphate; Geranylgeranyl diphosphate; (S)-3-Hydroxy-3-methylglutaryl-CoA; (R)-Mevalonate; trans,trans-Farnesyl diphosphate; (R)-5-Phosphomevalonate; (2E,6E)-Farnesol; (R)-5-Diphosphomevalonate; all-trans-Hexaprenyl diphosphate; cis-1,4-Polyisoprene; 2-trans,6-trans-Farnesal; all-trans-Nonaprenyl diphosphate; all-trans-Octaprenyl diphosphate; all-trans-Heptaprenyl diphosphate; all-trans-Pentaprenyl diphosphate; Protein C-terminal S-farnesyl-L-cysteine; di-trans,poly-cis-Undecaprenyl diphosphate; Protein C-terminal S-farnesyl-L-cysteine methyl ester; Phytyl diphosphate; ditrans,polycis-Polyprenyl diphosphate; Polyprenol; 2-C-Methyl-D-erythritol 4-phosphate; 4-(Cytidine 5'-diphospho)-2-C-methyl-D-erythritol; 2-Phospho-4-(cytidine 5'-diphospho)-2-C-methyl-D-erythritol; 1-Deoxy-D-xylulose 5-phosphate; 2-C-Methyl-D-erythritol 2,4-cyclodiphosphate; 1-Hydroxy-2-methyl-2-butenyl 4-diphosphate; Isoprene; 2-cis,6-trans-Farnesyl diphosphate; all-trans-Decaprenyl diphosphate; trans,octacis-Decaprenyl diphosphate; Farnesylcysteine; 2-cis,6-cis-Farnesyl diphosphate; tritrans,heptacis-Undecaprenyl diphosphate; trans,polycis-Polyprenyl diphosphate; S-Farnesyl protein; trans,trans-Farnesyl phosphate; Isopentenyl phosphate; (R)-Mevalonate 3-phosphate; (R)-Mevalonate 3,5-bisphosphate; trans-Anhydromevalonate 5-phosphate

Related pathways:
* Glycolysis / Gluconeogenesis; Steroid biosynthesis; Ubiquinone and other terpenoid-quinone biosynthesis; Cysteine and methionine metabolism; Carotenoid biosynthesis; Sesquiterpenoid and triterpenoid biosynthesis
